Organism: Homo sapiens
Evidence: text mining, prediction, high-throughput screens or automatic expansion of pathway diagrams; not curated as such by hand

Text-mined or predicted regulation:
- PPARG (Peroxisome proliferator-activated receptor gamma) induces transcription of [this gene product] [GEREDB; PMID 12133943, 15345223, 20672290]
- ATF2 (Cyclic AMP-dependent transcription factor ATF-2) induces transcription of [this gene product] [ExTRI; PMID 17082618]
- HOXB1 (Homeobox protein Hox-B1) induces transcription of [this gene product] [ExTRI; PMID 10373562]
- SSRP1 (FACT complex subunit SSRP1) induces transcription of [this gene product] [ExTRI; PMID 17082618]
- Transcription factors without a cited paper, each regulates transcription of [this gene product]: ETS1 [PAZAR, DoRothEA confidence D]

Target: CD1A
Identifier: P06126
Protein name: T-cell surface glycoprotein CD1a